Pyridoxal 5'-phosphate biosynthesis in Cysteiniphilum litorale

Class: Cofactor biosynthesis. Proteins placed by automatic annotation (unreviewed entries).

Member: pyridoxal 5'-phosphate synthase (glutamine hydrolyzing) (EC 4.3.3.6). Genes: pdxS (GCM10010995_23620, A0A8J2Z6B9)
  aldehydo-D-ribose 5-phosphate + D-glyceraldehyde 3-phosphate + L-glutamine = pyridoxal 5'-phosphate + L-glutamate + phosphate + 3 H2O + H(+) [RHEA:31507]
